Tetrahydrofolate biosynthesis in Thiorhodococcus drewsii AZ1

Class: Cofactor biosynthesis. Proteins placed by automatic annotation (unreviewed entries).

Sub-pathway: 2-amino-4-hydroxy-6-hydroxymethyl-7,8-dihydropteridine diphosphate from 7,8-dihydroneopterin triphosphate
Step 3 of 4: dihydroneopterin aldolase (EC 4.1.2.25); 7,8-dihydroneopterin epimerase (EC 5.1.99.8). Genes: ThidrDRAFT_2498 (G2E2F0)
  7,8-dihydroneopterin = 6-hydroxymethyl-7,8-dihydropterin + glycolaldehyde [RHEA:10540]
  7,8-dihydroneopterin = 7,8-dihydromonapterin [RHEA:45328]

Sub-pathway: 7,8-dihydrofolate from 2-amino-4-hydroxy-6-hydroxymethyl-7,8-dihydropteridine diphosphate and 4-aminobenzoate
Step 1 of 2: dihydropteroate synthase (EC 2.5.1.15). Genes: ThidrDRAFT_1853 (G2E0N0)
  (7,8-dihydropterin-6-yl)methyl diphosphate + 4-aminobenzoate = 7,8-dihydropteroate + diphosphate [RHEA:19949]
Step 2 of 2: tetrahydrofolate synthase (EC 6.3.2.17); dihydrofolate synthase (EC 6.3.2.12). Genes: ThidrDRAFT_3818 (G2E6A5)
  (6S)-5,6,7,8-tetrahydrofolyl-(gamma-L-Glu)(n) + L-glutamate + ATP = (6S)-5,6,7,8-tetrahydrofolyl-(gamma-L-Glu)(n+1) + ADP + phosphate + H(+) [RHEA:10580]
  7,8-dihydropteroate + L-glutamate + ATP = 7,8-dihydrofolate + ADP + phosphate + H(+) [RHEA:23584]
  10-formyltetrahydrofolyl-(gamma-L-Glu)(n) + L-glutamate + ATP = 10-formyltetrahydrofolyl-(gamma-L-Glu)(n+1) + ADP + phosphate + H(+) [RHEA:51904]
  (6R)-5,10-methylenetetrahydrofolyl-(gamma-L-Glu)(n) + L-glutamate + ATP = (6R)-5,10-methylenetetrahydrofolyl-(gamma-L-Glu)(n+1) + ADP + phosphate + H(+) [RHEA:51912]

Sub-pathway: 5,6,7,8-tetrahydrofolate from 7,8-dihydrofolate
Step 1 of 1: dihydrofolate reductase (EC 1.5.1.3). Genes: ThidrDRAFT_1072 (G2DYG0)
  (6S)-5,6,7,8-tetrahydrofolate + NADP(+) = 7,8-dihydrofolate + NADPH + H(+) [RHEA:15009]

Not placed at a step:
Other members. Genes: ThidrDRAFT_0404 (G2DWL5)
